7,8-dihydroneopterin triphosphate biosynthesis in Helcobacillus massiliensis

Class: Cofactor biosynthesis. Proteins placed by automatic annotation (unreviewed entries).

Sub-pathway: 7,8-dihydroneopterin triphosphate from GTP
Step 1 of 1: GTP cyclohydrolase I (EC 3.5.4.16). Genes: folE (FHX50_000910, A0A839QRL1)
  GTP + H2O = 7,8-dihydroneopterin 3'-triphosphate + formate + H(+) [RHEA:17473]
